Methionine Metabolism in Sideroxydans lithotrophicus ES 1
Subsystem of EMBL GEMs Sideroxydans lithotrophicus ES 1, a genome-scale metabolic model of Sideroxydans lithotrophicus ES 1. It holds 12 reactions and 10 genes.
The model file names no subsystems; reactions are grouped by the subsystem or pathway that their identifiers have in BiGG, VMH, KEGG or MetaCyc, so a group may be only a fragment of its pathway.

1. Homoserine O trans acetylase, EC 2.3.1.31
   Acetyl-CoA + L-Homoserine <=> CoA + O Acetyl L homoserine  (cytosol)
   Genes: WP_013028176.1 and WP_013028177.1

2. Metb1, EC 2.5.1.48
   L-Cysteine + O Acetyl L homoserine => Acetate + L-Cystathionine + H+  (cytosol)

3. Cystathionine b-lyase, EC 4.4.1.8
   L-Cystathionine + H2O => L-Homocysteine + Ammonium + Pyruvate  (cytosol)
   Genes: WP_013029910.1

4. Adenosylhomocysteinase, EC 3.3.1.1
   S-Adenosyl-L-homocysteine + H2O <=> Adenosine + L-Homocysteine  (cytosol)
   Genes: WP_013028317.1

5. Methionine synthase, EC 2.1.1.13
   5-Methyltetrahydrofolate + L-Homocysteine => H+ + L-Methionine + 5,6,7,8-Tetrahydrofolate  (cytosol)
   Genes: WP_013028201.1

6. Methionine adenosyltransferase, EC 2.5.1.6
   ATP + H2O + L-Methionine => S-Adenosyl-L-methionine + Phosphate + Diphosphate  (cytosol)
   Genes: WP_013028318.1

7. Cytosine 5 methyltransferase, EC 2.1.1.37
   S-Adenosyl-L-methionine + Cytosine <=> S-Adenosyl-L-homocysteine + H+ + 5-Methylcytosine  (cytosol)

8. Methionine oxidation (spontaneous)
   Hydrogen peroxide + L-Methionine => H2O + L-Methionine Sulfoxide  (cytosol)
   Genes: none (spontaneous)

9. L-methionine-S-oxide reductase, EC 1.8.4.14
   L-Methionine Sulfoxide + Reduced thioredoxin => H2O + L-Methionine + Oxidized thioredoxin  (cytosol)
   Genes: WP_013029765.1 or WP_013030890.1

10. Methionine oxidation 2 (spontaneous)
   Hydrogen peroxide + L-Methionine => H2O + L-methionine-R-sulfoxide  (cytosol)
   Genes: none (spontaneous)

11. L-methionine-R-sulfoxide reductase, EC 1.8.4.14
   L-methionine-R-sulfoxide + Reduced thioredoxin => H2O + L-Methionine + Oxidized thioredoxin  (cytosol)
   Genes: WP_013029765.1 or WP_013030122.1 or (WP_013029147.1 and WP_013030122.1)

12. METS, EC 2.1.1.13
   5-Methyltetrahydrofolate + L-Homocysteine => L-Methionine + 5,6,7,8-Tetrahydrofolate  (cytosol)
   Genes: WP_013028201.1

Genes: WP_013028317.1, WP_013029910.1, WP_013028176.1, WP_013028177.1, WP_013028318.1, WP_013028201.1, WP_013029765.1, WP_013030890.1, WP_013030122.1, WP_013029147.1